MapMan bin: RNA processing > organelle machinery > RNA modification > C-to-U RNA editing > PPR-type RNA editing factor activities > RNA editing factor (SLO1)
Species: Glycine max
Database: MapMan bin assignment (PLAZA 5.0)
Identifier: 16.11.3.3.4.1
Parent bin: RNA processing > organelle machinery > RNA modification > C-to-U RNA editing > PPR-type RNA editing factor activities

Genes assigned to this bin (1):
- Glyma.01G139700
